Organism: Martelella mediterranea DSM 17316. Proteins placed by automatic annotation (unreviewed entries).

Other members. Genes: acpP (Mame_02672, A0A1U9Z2U8), acpXL (Mame_02804, A0A1U9Z373), acpA_1 (Mame_03091, A0A1U9Z3Y4)

Pathway: KDO(2)-lipid A biosynthesis (glycolipid biosynthesis) in Martelella mediterranea DSM 17316.
